Protein sumoylation in Malurus elegans

Class: Protein modification. Proteins placed by automatic annotation (unreviewed entries).

Other members. Genes: Nsmce2 (MALELE_R07613, A0A7K6GCG1), Pias1 (MALELE_R01168, A0A7K6GCL7), Pias2 (MALELE_R12658, A0A7K6GT41), Pias4 (MALELE_R08505, A0A7K6H197)
